NAD(+) biosynthesis in Croceibacterium mercuriale

Class: Cofactor biosynthesis. Proteins placed by automatic annotation (unreviewed entries).

Sub-pathway: iminoaspartate from L-aspartate (oxidase route)
Step 1 of 1: L-aspartate oxidase (EC 1.4.3.16). Genes: PK98_10515 (A0A0B2BSP3)
  L-aspartate + O2 = iminosuccinate + H2O2 [RHEA:25876]

Sub-pathway: nicotinate D-ribonucleotide from nicotinate
Step 1 of 1: nicotinate phosphoribosyltransferase (EC 6.3.4.21). Genes: pncB (PK98_04265, A0A0B2C0N5)
  5-phospho-alpha-D-ribose 1-diphosphate + nicotinate + ATP + H2O = nicotinate beta-D-ribonucleotide + ADP + phosphate + diphosphate [RHEA:36163]

Sub-pathway: quinolinate from iminoaspartate
Step 1 of 1: quinolinate synthase (EC 2.5.1.72). Genes: nadA (PK98_10075, A0A0B2BYV9)
  iminosuccinate + dihydroxyacetone phosphate = quinolinate + phosphate + 2 H2O + H(+) [RHEA:25888]

Sub-pathway: nicotinate D-ribonucleotide from quinolinate
Step 1 of 1: nicotinate-nucleotide diphosphorylase (carboxylating) (EC 2.4.2.19). Genes: PK98_12105 (A0A0B2BYD7)
  nicotinate beta-D-ribonucleotide + CO2 + diphosphate = quinolinate + 5-phospho-alpha-D-ribose 1-diphosphate + 2 H(+) [RHEA:12733]

Sub-pathway: deamido-NAD(+) from nicotinate D-ribonucleotide
Step 1 of 1: nicotinate-nucleotide adenylyltransferase (EC 2.7.7.18). Genes: nadD (PK98_12990, A0A0B2BZ83)
  nicotinate beta-D-ribonucleotide + ATP + H(+) = deamido-NAD(+) + diphosphate [RHEA:22860]

Sub-pathway: NAD(+) from deamido-NAD(+) (L-Gln route)
Step 1 of 1: NAD(+) synthase (glutamine-hydrolyzing) (EC 6.3.5.1). Genes: nadE (PK98_04400, A0A0B2C106)
  deamido-NAD(+) + L-glutamine + ATP + H2O = L-glutamate + AMP + diphosphate + NAD(+) + H(+) [RHEA:24384]
